Organism: Candidatus Nanopelagicus limnae. Proteins placed by automatic annotation (unreviewed entries).

Sub-pathway: adenosylcobalamin from cob(II)yrinate a,c-diamide
Step 2 of 7: corrinoid adenosyltransferase (EC 2.5.1.17). Genes: B1s21122_05015 (A0A249JYU8)
  2 cob(II)alamin + reduced [electron-transfer flavoprotein] + 2 ATP = 2 adenosylcob(III)alamin + 2 triphosphate + oxidized [electron-transfer flavoprotein] + 3 H(+) [RHEA:28671]
  2 cob(II)yrinate a,c diamide + reduced [electron-transfer flavoprotein] + 2 ATP = 2 adenosylcob(III)yrinate a,c-diamide + 2 triphosphate + oxidized [electron-transfer flavoprotein] + 3 H(+) [RHEA:11528]

Pathway: adenosylcobalamin biosynthesis (cofactor biosynthesis) in Candidatus Nanopelagicus limnae.
